Organism: Coprinellus micaceus. Proteins placed by automatic annotation (unreviewed entries).

Other members. Genes: FA13DRAFT_1734642 (A0A4Y7T5R2)

Pathway: ergosterol biosynthesis (steroid metabolism) in Coprinellus micaceus.
